Organism: Verticillium nonalfalfae. Proteins placed by automatic annotation (unreviewed entries).

Other members. Genes: D7B24_009523 (A0A3M9Y6C1), D7B24_003439 (A0A3M9YN58)

Pathway: glycerol degradation via glycerol kinase pathway (polyol metabolism) in Verticillium nonalfalfae.
